Organism: Amaranthus hypochondriacus
Source: AhypochondriacusCyc enzyme list, placed on PMN pathways by enzyme name (computationally predicted pathway/genome database)

Reaction steps:
1. 1,2-dihydroxy-5-(methylsulfanyl)pent-1-en-3-one + dioxygen => H+ + 3-(methylsulfanyl)propanoate + formate + carbon monoxide (EC 1.13.11.53)
   enzyme: 1,2-dihydroxy-5-(methylthio)pent-1-en-3-one:oxygen oxidoreductase (formate- and CO-forming), encoded by AH019834

Genes (1): AH019834

Pathway name: 3-methylthiopropanoate biosynthesis

Identifier: PWY-5389
Synonyms: methylthiopropionate biosynthesis
Pathway class: Sulfur-Containing Secondary Compound Biosynthesis
Evidence in the reference record: computational

Summary (from the reference record of this pathway):
General Background 3-Methylthiopropionate is produced by several routes: (i) catabolism of methionine [PMID 479166], (ii) demethylation of dimethylsulfoniopropionate in bacteria [PMID 8899985] or (iii) a shunt route of the methylthiopropionate biosynthesis. In the latter route, represented here, 1,2-dihydroxy-3-keto-5-methylthiopentene is oxidized to formate and 3-methylthioproprionate. The purpose of this shunt route, also known as the off-pathway reaction of methionine salvage, is yet unknown; it has been postulated that it might provide a mechanism for regulating methionine levels in vivo [PMID 11371200]. This Pathway in Plants: In plants, the production of 3-methylthiopropionate remains uncertain. Indeed, this compound is cytotoxic to plant cells and has been reported in leaves of cassava infected by Xanthomonas campestris as a blight-inducing toxin. and is produced by phytopathogens and by soil-organisms for which it is described as an antimicrobial substance that also affects the growth of plant seedlings [PMID 12715879]. Key Notes on the plant Enzymes: The enzyme responsible for the formation of 3-S-methylmercaptopropionate is acireductone dioxygenase. This enzyme has been found in a number of species and has been shown to be involved in the catalysis of two reactions: the Fe2+-dependent conversion of 1,2-dihydroxy-5-(methylthio)pent-1-en-3-one into 2-oxo-4-methylthiobutanoate (EC 1.13.11.53) and the Ni2+-dependent conversion of the same substrate into 3-S-methylmercaptopropionate (EC 1.13.11.54) [PMID 16989860]. This enzyme has been characterized for Klebsiella pneumoniae (see acireductone dioxygenase [Ni(II)-requiring]) and in rice. The latter was shown to catalyze mostly the Fe2+-acireductone dioxygenase step. Indeed, this enzyme appears to have a preference for Fe2+ rather than Ni2+ suggesting it might be involved mostly in the methionine salvage I (bacteria and plants) rather than the shunt pathway producing the cytotoxic compound 3-S-methylthiopropionate [PMID 16297065].
